Organism: Erysipelothrix rhusiopathiae ATCC 19414. Proteins placed by automatic annotation (unreviewed entries).

Other members. Genes: folA (HMPREF0357_10534, E7FUD6)

Pathway: tetrahydrofolate biosynthesis (cofactor biosynthesis) in Erysipelothrix rhusiopathiae ATCC 19414.
